Pathway: Vancomycin resistance - Rummeliibacillus stabekisii
KEGG pathway rst01502
Organism: Rummeliibacillus stabekisii (Prokaryotes > Bacteria > Bacilli > Rummeliibacillus)
Projected from a reference pathway through KEGG orthologs, so not all of it need apply to this organism.
Only part of this genome's gene assignments is listed here.
Class: Human Diseases > Drug resistance: antimicrobial

Genes
* ATY39_02195: phospho-N-acetylmuramoyl-pentapeptide-transferase [K01000; EC 2.7.8.13]
* ATY39_12580: alanine racemase [K01775; EC 5.1.1.1]
* ATY39_01140: D-alanine--D-alanine ligase [K01921; EC 6.3.2.4]
* ATY39_12625: D-alanine--D-alanine ligase A [K01921; EC 6.3.2.4]
* ATY39_12620: UDP-N-acetylmuramoylalanyl-D-glutamate--2,6-diaminopimelate ligase [K01929; EC 6.3.2.10]
* ATY39_12660: D-alanyl-D-alanine carboxypeptidase [K07260; EC 3.4.17.14]
